Malonyl-CoA biosynthesis in Enterovibrio norvegicus FF-454

Class: Lipid metabolism. Proteins placed by automatic annotation (unreviewed entries).

Sub-pathway: malonyl-CoA from acetyl-CoA
Step 1 of 1: biotin carboxylase (EC 6.3.4.14). Genes: A1OK_06045 (A0A1E5CEW7)
  N(6)-biotinyl-L-lysyl-[protein] + hydrogencarbonate + ATP = N(6)-carboxybiotinyl-L-lysyl-[protein] + ADP + phosphate + H(+) [RHEA:13501]
Step 1 of 1: acetyl-CoA carboxytransferase (EC 2.1.3.15). Genes: accA (A1OK_14760, A0A1E5BZI2), accD (A1OK_21980, A0A1E5C7B3)
  N(6)-carboxybiotinyl-L-lysyl-[protein] + acetyl-CoA = N(6)-biotinyl-L-lysyl-[protein] + malonyl-CoA [RHEA:54728]
